MapMan bin: Coenzyme metabolism > coenzyme A biosynthesis > pantothenate kinase
Species: Ceratophyllum demersum
Database: MapMan bin assignment (PLAZA 5.0)
Identifier: 7.4.2
Parent bin: Coenzyme metabolism > coenzyme A biosynthesis

Genes assigned to this bin (2):
- CDE05G0711
- CDE09G0155
